Riboflavin biosynthesis in Plasmopara halstedii

Class: Cofactor biosynthesis. Proteins placed by automatic annotation (unreviewed entries).

Sub-pathway: riboflavin from 2-hydroxy-3-oxobutyl phosphate and 5-amino-6-(D-ribitylamino)uracil
Step 1 of 2: 6,7-dimethyl-8-ribityllumazine synthase (EC 2.5.1.78). Genes: A0A0N7L6M9, A0A0P1A6L0, A0A0P1AFV8, A0A0P1B4E1
  (2S)-2-hydroxy-3-oxobutyl phosphate + 5-amino-6-(D-ribitylamino)uracil = 6,7-dimethyl-8-(1-D-ribityl)lumazine + phosphate + 2 H2O + H(+) [RHEA:26152]

Not placed at a step:
Other members. Genes: A0A0P1AE77
